MapMan bin: Protein homeostasis > ubiquitin-proteasome system > ubiquitin-fold protein conjugation > Cullin-based ubiquitylation complexes > SKP1-CUL1-FBX (SCF) E3 ubiquitin ligase complexes > F-BOX substrate adaptor activities > substrate adaptor (InLYP1)
Species: Oryza sativa Japonica Group
Database: MapMan bin assignment (MapMan store resource 541)
Identifier: 19.2.2.8.1.4.5
Parent bin: Protein homeostasis > ubiquitin-proteasome system > ubiquitin-fold protein conjugation > Cullin-based ubiquitylation complexes > SKP1-CUL1-FBX (SCF) E3 ubiquitin ligase complexes > F-BOX substrate adaptor activities

Genes assigned to this bin (1):
- LOC4333817 (F-box protein At1g55000)
